Protein biosynthesis > translation initiation > mRNA loading > mRNA poly-A-tail binding factor (PABP)
Arabidopsis thaliana, MapMan bin assignment (PLAZA 5.0)

Identifier: 17.4.2.5
Parent bin: Protein biosynthesis > translation initiation > mRNA loading

Genes assigned to this bin (8):
PAB5, PAB2, PAB8, PAB1, PAB4, PAB3, PAB7, PAB6
